Purine catabolism in Klebsiella oxytoca CAV1335
Subsystem of AGORA2 Klebsiella oxytoca CAV1335, a genome-scale metabolic model of Klebsiella oxytoca CAV1335, version 2.01. It holds 15 reactions and 18 genes.
Reactions are grouped by the subsystem they have in other AGORA2 strains.

- 5-amino-1-(5-phospho-D-ribosyl)imidazole-4-carboxylate + H+ => 5-amino-1-(5-phospho-D-ribosyl)imidazole + CO2 in the cytoplasm. 5aizc decarboxylase (EC 4.1.1.21), encoded by (Klebsiella_oxytoca_CAV1335__.RAST.CDS.2114 and Klebsiella_oxytoca_CAV1335__.RAST.CDS.2113) or Klebsiella_oxytoca_CAV1335__.RAST.CDS.2114 or Klebsiella_oxytoca_CAV1335__.RAST.CDS.2113.
- Adenosine + H2O + H+ => Inosine + Ammonium in the cytoplasm. Adenosine Deaminase (EC 3.5.4.4), encoded by Klebsiella_oxytoca_CAV1335__.RAST.CDS.240.
- Inosine + phosphate <=> Hypoxanthine + alpha-D-Ribose 1-phosphate in the cytoplasm. Purine-Nucleoside Phosphorylase (Inosine) (EC 2.4.2.1, 2.4.2.15), encoded by Klebsiella_oxytoca_CAV1335__.RAST.CDS.2029 or Klebsiella_oxytoca_CAV1335__.RAST.CDS.2751 or Klebsiella_oxytoca_CAV1335__.RAST.CDS.1146 or Klebsiella_oxytoca_CAV1335__.RAST.CDS.5238.
- Deoxyinosine + phosphate <=> 2-Deoxy-D-ribose 1-phosphate + Hypoxanthine in the cytoplasm. Purine-Nucleoside Phosphorylase (Deoxyinosine) (EC 2.4.2.1, 2.4.2.4), encoded by Klebsiella_oxytoca_CAV1335__.RAST.CDS.2751 or Klebsiella_oxytoca_CAV1335__.RAST.CDS.1146 or Klebsiella_oxytoca_CAV1335__.RAST.CDS.2029 or Klebsiella_oxytoca_CAV1335__.RAST.CDS.5238.
- 2-deoxyadenosine + phosphate <=> 2-Deoxy-D-ribose 1-phosphate + Adenine in the cytoplasm. Purine-Nucleoside Phosphorylase (Deoxyadenosine) (EC 2.4.2.1), encoded by Klebsiella_oxytoca_CAV1335__.RAST.CDS.2029 or Klebsiella_oxytoca_CAV1335__.RAST.CDS.2751 or Klebsiella_oxytoca_CAV1335__.RAST.CDS.1146 or Klebsiella_oxytoca_CAV1335__.RAST.CDS.5238.
- Deoxyguanosine + phosphate <=> 2-Deoxy-D-ribose 1-phosphate + Guanine in the cytoplasm. Purine-Nucleoside Phosphorylase (Deoxyguanosine) (EC 2.4.2.1, 2.4.2.4), encoded by Klebsiella_oxytoca_CAV1335__.RAST.CDS.2029 or Klebsiella_oxytoca_CAV1335__.RAST.CDS.2751 or Klebsiella_oxytoca_CAV1335__.RAST.CDS.1146 or Klebsiella_oxytoca_CAV1335__.RAST.CDS.5238.
- Guanine + H2O + H+ => Ammonium + Xanthine in the cytoplasm. Guanine Deaminase (EC 3.5.4.3), encoded by Klebsiella_oxytoca_CAV1335__.RAST.CDS.1378.
- Diphosphate + Xanthosine 5-phosphate <=> 5-Phospho-alpha-D-ribose 1-diphosphate + Xanthine in the cytoplasm. Xanthine phosphoribosyltransferase, reversible (EC 2.4.2.22, 2.4.2.8), encoded by Klebsiella_oxytoca_CAV1335__.RAST.CDS.2568 or Klebsiella_oxytoca_CAV1335__.RAST.CDS.2435.
- H2O + NAD+ + Xanthine => H+ + NADH + Urate in the cytoplasm. Xanthine:NAD+ Oxidoreductase (EC 1.17.1.4), encoded by Klebsiella_oxytoca_CAV1335__.RAST.CDS.6092 and Klebsiella_oxytoca_CAV1335__.RAST.CDS.6093 and unknown gene.
- Guanosine + phosphate <=> Guanine + alpha-D-Ribose 1-phosphate in the cytoplasm. Purine-Nucleoside Phosphorylase (Guanosine) (EC 2.4.2.1, 2.4.2.15), encoded by Klebsiella_oxytoca_CAV1335__.RAST.CDS.1146 or Klebsiella_oxytoca_CAV1335__.RAST.CDS.2751 or Klebsiella_oxytoca_CAV1335__.RAST.CDS.2029 or Klebsiella_oxytoca_CAV1335__.RAST.CDS.5238.
- Adenosine + H2O => Adenine + D-ribose in the cytoplasm. adenosine hydrolase (EC 3.2.2.8), encoded by Klebsiella_oxytoca_CAV1335__.RAST.CDS.775 or Klebsiella_oxytoca_CAV1335__.RAST.CDS.2693.
- Allantoin + H2O => allantoate + H+ in the cytoplasm. allantoinase (EC 3.5.2.5), encoded by Klebsiella_oxytoca_CAV1335__.RAST.CDS.2124.
- H2O + IMP => Inosine + phosphate in the cytoplasm. 5-Nucleotidase (IMP) (EC 3.1.3.5, 3.1.3.99), encoded by Klebsiella_oxytoca_CAV1335__.RAST.CDS.2150 or Klebsiella_oxytoca_CAV1335__.RAST.CDS.3374.
- NAD+ + (-)-Ureidoglycolate => H+ + NADH + Oxalureate in the cytoplasm. ureidoglycolate dehydrogenase (EC 1.1.1.154), encoded by Klebsiella_oxytoca_CAV1335__.RAST.CDS.2119.
- NADP+ + (-)-Ureidoglycolate <=> H+ + NADPH + Oxalureate in the cytoplasm. (S)-urdglyc[c]:nad[c]P+ oxidoreductase (EC 1.1.1.154), encoded by Klebsiella_oxytoca_CAV1335__.RAST.CDS.2119.